Organism: Lotus japonicus
Source: MapMan bin assignment (MapMan store resource 543)

Genes assigned to this bin (1):
- lotjagi2g1v0368200

MapMan bin: Cell wall organisation > Casparian strip formation > regulatory protein (ESB1)
Identifier: 21.10.3
Parent bin: Cell wall organisation > Casparian strip formation
